A KEGG organism pathway
Organism: Leptotrichia trevisanii (Prokaryotes > Bacteria > Fusobacteriota > Leptotrichia)
The steps and any description are KEGG's general ones. This genome's genes are matched to them by orthology.
Only part of this genome's gene assignments is listed here.

Reaction sequence 1 (genes listed for only part of it)
(1) Phosphoenolpyruvate + D-Erythrose 4-phosphate => 2-Dehydro-3-deoxy-D-arabino-heptonate 7-phosphate. Phosphoenolpyruvate + D-Erythrose 4-phosphate + H2O <=> 2-Dehydro-3-deoxy-D-arabino-heptonate 7-phosphate + Orthophosphate (R01826, EC 2.5.1.54). Catalysed by 3-deoxy-7-phosphoheptulonate synthase: JMUB4039_0346.
(2) 2-Dehydro-3-deoxy-D-arabino-heptonate 7-phosphate => 3-Dehydroquinate. 2-Dehydro-3-deoxy-D-arabino-heptonate 7-phosphate <=> 3-Dehydroquinate + Orthophosphate (R03083, EC 4.2.3.4). Catalysed by 3-dehydroquinate synthase: JMUB4039_0350.
(3) 3-Dehydroquinate <=> 3-Dehydroshikimate. 3-Dehydroquinate <=> 3-Dehydroshikimate + H2O (R03084, EC 4.2.1.10). Catalysed by 3-dehydroquinate dehydratase II: JMUB4039_1830.
(4) 3-Dehydroshikimate <=> Shikimate. Reaction R02413.
(5) Shikimate => Shikimate 3-phosphate. ATP + Shikimate <=> ADP + Shikimate 3-phosphate (R02412, EC 2.7.1.71). Catalysed by shikimate kinase: JMUB4039_1829.
(6) Shikimate 3-phosphate <=> 5-O-(1-Carboxyvinyl)-3-phosphoshikimate. Phosphoenolpyruvate + Shikimate 3-phosphate <=> Orthophosphate + 5-O-(1-Carboxyvinyl)-3-phosphoshikimate (R03460, EC 2.5.1.19). Catalysed by 3-phosphoshikimate 1-carboxyvinyltransferase: JMUB4039_0356.
(7) 5-O-(1-Carboxyvinyl)-3-phosphoshikimate => Chorismate. 5-O-(1-Carboxyvinyl)-3-phosphoshikimate <=> Chorismate + Orthophosphate (R01714, EC 4.2.3.5). Catalysed by chorismate synthase: JMUB4039_0357.

Reaction sequence 2
(1) Chorismate <=> Prephenate (R01715, EC 5.4.99.5). Catalysed by chorismate mutase / prephenate dehydratase: JMUB4039_1823.
(2) Prephenate <=> 3-(4-Hydroxyphenyl)pyruvate. Prephenate + NAD+ <=> 3-(4-Hydroxyphenyl)pyruvate + CO2 + NADH + H+ (R01728, EC 1.3.1.12). Catalysed by prephenate dehydrogenase: JMUB4039_0348.
(3) 3-(4-Hydroxyphenyl)pyruvate <=> L-Tyrosine. L-Tyrosine + 2-Oxoglutarate <=> 3-(4-Hydroxyphenyl)pyruvate + L-Glutamate (R00734, EC 2.6.1.1, 2.6.1.9). Catalysed by aspartate aminotransferase: JMUB4039_1233; histidinol-phosphate aminotransferase: JMUB4039_1344.

Further reactions
  Indoleglycerol phosphate <=> L-Tryptophan. L-Serine + Indoleglycerol phosphate <=> L-Tryptophan + D-Glyceraldehyde 3-phosphate + H2O (R02722, EC 4.2.1.20). Catalysed by tryptophan synthase beta chain: trpB (JMUB4039_1112).
  Prephenate => Phenylpyruvate. Prephenate <=> Phenylpyruvate + H2O + CO2 (R01373, EC 4.2.1.51). Catalysed by chorismate mutase / prephenate dehydratase: JMUB4039_1823.
  Phenylpyruvate <=> L-Phenylalanine. L-Phenylalanine + 2-Oxoglutarate <=> Phenylpyruvate + L-Glutamate (R00694, EC 2.6.1.1, 2.6.1.9). Catalysed by aspartate aminotransferase: JMUB4039_1233; histidinol-phosphate aminotransferase: JMUB4039_1344.
  L-Arogenate => L-Phenylalanine. L-Arogenate <=> L-Phenylalanine + H2O + CO2 (R00691, EC 4.2.1.51). Catalysed by chorismate mutase / prephenate dehydratase: JMUB4039_1823.
  Indoleglycerol phosphate <=> Indole. Indoleglycerol phosphate <=> Indole + D-Glyceraldehyde 3-phosphate (R02340, EC 4.2.1.20). Catalysed by tryptophan synthase beta chain: trpB.
  Indole => L-Tryptophan. L-Serine + Indole <=> L-Tryptophan + H2O (R00674, EC 4.2.1.20). Catalysed by tryptophan synthase beta chain: trpB.

This pathway is Phenylalanine, tyrosine and tryptophan biosynthesis - Leptotrichia trevisanii.
KEGG pathway lte00400
Class: Metabolism > Amino acid metabolism
